Clusters of the STRING functional association network
Organism: Paenibacillus glucanolyticus

Bacterial flagellum protein export, and Bacterial flagellum: flhA, flhB, ANA83157.1, fliQ, fliP
Bacterial-type flagellum organization: ANA83160.1, ANA83164.1, ANA83169.1, ANA83170.1, ANA83171.1
OmpA family, and Motility protein A-like: ANA79748.1, ANA79749.1, ANA79807.1, ANA79808.1, ANA80270.1, ANA80271.1
Taxis, and ATP binding protein MinD/FleN: ANA83146.1, cheD, ANA83150.1, ANA83151.1, ANA83152.1, cheB, ANA83154.1, ANA83155.1, ANA83161.1, ANA83165.1
CheW-like domain, and Protein-glutamine glutaminase activity: cheD, ANA83150.1, ANA83151.1, ANA83152.1, cheB
Mixed, incl. Bacterial-type flagellum hook, and mRNA 5-UTR binding: ANA79776.1, ANA79777.1, ANA79778.1, ANA79779.1, csrA, ANA79781.1, ANA79782.1, ANA79783.1, flgK, ANA79785.1, ANA79787.1, ANA83162.1
Mixed, incl. Flagellin, and CheC-like protein: ANA79776.1, ANA79777.1, ANA79778.1, ANA79779.1, ANA83162.1
Bacterial-type flagellum hook, and Bacterial-type flagellum organization: ANA79782.1, ANA79783.1, flgK, ANA79785.1, ANA79787.1
Mixed, incl. Methyl-accepting chemotaxis-like domains (chemotaxis sensory transducer)., and Signal transduction histidine kinase, dimerisation/phosphoacceptor domain superfamily: ANA78631.1, ANA78845.1, ANA78848.1, ANA78898.1, ANA79028.1, ANA79119.1, ANA79201.1, ANA79472.1, ANA79473.1, ANA79474.1, ANA79539.1, ANA79665.1, ANA80088.1, ANA80350.1, ANA80451.1, ANA80500.1, ANA80515.1, ANA80702.1, ANA80703.1, A3958_12680, ANA80842.1, ANA80991.1, ANA81243.1, ANA81277.1, ANA81786.1, ANA82041.1, ANA82361.1, ANA82362.1, ANA82438.1, ANA82442.1, ANA82566.1, ANA82671.1, ANA82677.1, ANA83041.1, ANA83247.1, ANA83279.1
Bacterial chemotaxis, and Nucleotide cyclase: ANA78898.1, ANA79028.1, ANA79119.1, ANA79201.1, ANA79472.1, ANA79473.1, ANA79474.1, ANA79665.1, ANA80088.1, ANA80350.1, ANA80451.1, ANA80500.1, ANA80515.1, ANA80702.1, ANA80703.1, A3958_12680, ANA80842.1, ANA80991.1, ANA81243.1, ANA81786.1, ANA82041.1, ANA82361.1, ANA82362.1, ANA82438.1, ANA82442.1, ANA82671.1, ANA82677.1, ANA83247.1, ANA83279.1
Nucleotide cyclase, and Signal transduction histidine kinase, dimerisation/phosphoacceptor domain superfamily: ANA79119.1, ANA79201.1, ANA79472.1, ANA79474.1, ANA80088.1, ANA80350.1, ANA80451.1, ANA80500.1, ANA80515.1, ANA80702.1, ANA80703.1, A3958_12680, ANA80842.1, ANA81243.1, ANA81786.1, ANA82361.1, ANA82362.1, ANA82438.1, ANA82442.1, ANA82671.1, ANA82677.1, ANA83247.1
Mixed, incl. Nucleotide cyclase, and 7TM diverse intracellular signalling: ANA79119.1, ANA79472.1, ANA79474.1, ANA80350.1, ANA80451.1, ANA80500.1, ANA80515.1, A3958_12680, ANA80842.1, ANA81243.1, ANA81786.1, ANA82361.1, ANA82438.1, ANA82671.1, ANA82677.1
Mixed, incl. 7TM diverse intracellular signalling, and GAF domain: ANA79472.1, ANA79474.1, ANA80350.1, ANA80451.1, ANA80500.1, ANA80515.1, ANA80842.1, ANA81243.1, ANA82361.1, ANA82677.1
GAF domain, and PAC motif: ANA79472.1, ANA79474.1, ANA80842.1, ANA81243.1, ANA82361.1
MCP methyltransferase, CheR-type, and Transmembrane signaling receptor activity: ANA79473.1, ANA79665.1, ANA80991.1, ANA82041.1, ANA83279.1
Mixed, incl. Membrane transport protein, and 7TM diverse intracellular signalling: ANA79127.1, ANA79128.1, ANA79129.1, ANA79130.1, ANA79131.1
Two-component regulatory system, and Signal transduction histidine kinase, dimerisation/phosphoacceptor domain: ANA78577.1, ANA78578.1, ANA78899.1, ANA78900.1, ANA78958.1, ANA78959.1, ANA79049.1, ANA79050.1, ANA83336.1, ANA79887.1, ANA79890.1, ANA79891.1, ANA79925.1, ANA79926.1, ANA79927.1, ANA79928.1, ANA80298.1, ANA80365.1, ANA80366.1, ANA80543.1, ANA80544.1, ANA80621.1, ANA80622.1, ANA80623.1, ANA80624.1, A3958_13175, ANA80865.1, ANA80888.1, ANA80889.1, ANA81186.1, ANA81187.1, ANA83437.1, ANA81315.1, ANA81316.1, ANA82125.1, ANA82213.1, ANA82452.1, ANA82453.1, ANA82454.1, ANA82455.1, ANA82456.1, ANA82528.1, ANA82529.1, ANA82530.1, ANA82531.1, ANA83528.1, ANA82552.1, ANA82708.1, ANA82709.1, ANA82721.1
Two-component regulatory system, and PAS domain: ANA78577.1, ANA78578.1, ANA78899.1, ANA78900.1, ANA78958.1, ANA78959.1, ANA79049.1, ANA79050.1, ANA79887.1, ANA79890.1, ANA79891.1, ANA80298.1, ANA80365.1, ANA80366.1, ANA80543.1, ANA80544.1, ANA80621.1, ANA80622.1, ANA80623.1, ANA80624.1, A3958_13175, ANA80865.1, ANA81186.1, ANA81187.1, ANA81315.1, ANA81316.1, ANA82125.1, ANA82213.1, ANA82452.1, ANA82453.1, ANA82454.1, ANA82455.1, ANA82456.1, ANA82528.1, ANA82529.1, ANA82530.1, ANA82531.1, ANA83528.1, ANA82552.1, ANA82708.1, ANA82709.1, ANA82721.1
Phosphotransferase system (PTS), and Amino sugar metabolic process: ANA79015.1, ANA79016.1, ANA79017.1, ANA79063.1, ANA79111.1, ANA79495.1, glmS, glmM, mtlD, ANA80058.1, ANA80059.1, ANA80060.1, glmU, ANA80334.1, ANA80360.1, ANA80458.1, ANA83389.1, ANA80667.1, ANA80668.1, ANA83427.1, ANA81159.1, ANA81279.1, ANA81300.1, ANA81301.1, nanE, ANA81353.1, nagB, ANA81502.1, ANA81503.1, ANA81504.1, ANA81505.1, ANA81736.1, ANA81775.1, ANA81776.1, ANA81789.1, ANA82487.1, ANA82490.1, ANA82865.1, ANA82866.1, ANA82906.1, ANA82915.1, ANA83038.1, ANA83039.1, ANA83040.1, ANA83262.1
Two-component regulatory system, and PAS domain: ANA78577.1, ANA78578.1, ANA78899.1, ANA78900.1, ANA78958.1, ANA78959.1, ANA79049.1, ANA79050.1, ANA79887.1, ANA79890.1, ANA79891.1, ANA80298.1, ANA80365.1, ANA80366.1, ANA80543.1, ANA80544.1, ANA80624.1, A3958_13175, ANA80865.1, ANA81186.1, ANA81187.1, ANA81315.1, ANA81316.1, ANA82125.1, ANA82213.1, ANA82452.1, ANA82453.1, ANA82454.1, ANA82455.1, ANA82456.1, ANA83528.1, ANA82552.1, ANA82708.1, ANA82709.1, ANA82721.1
Two-component regulatory system, and Signal transduction histidine kinase, dimerisation/phosphoacceptor domain: ANA78577.1, ANA78578.1, ANA78899.1, ANA78900.1, ANA78958.1, ANA78959.1, ANA79049.1, ANA79050.1, ANA79887.1, ANA79890.1, ANA79891.1, ANA80365.1, ANA80366.1, ANA80543.1, ANA80544.1, ANA80624.1, A3958_13175, ANA80865.1, ANA81186.1, ANA81187.1, ANA81315.1, ANA81316.1, ANA82213.1, ANA82452.1, ANA82453.1, ANA83528.1, ANA82552.1, ANA82708.1, ANA82709.1
Two-component regulatory system, and PAS fold-4: ANA78577.1, ANA78578.1, ANA78899.1, ANA78900.1, ANA78958.1, ANA78959.1, ANA79049.1, ANA79050.1, ANA79887.1, ANA80365.1, ANA80366.1, ANA80543.1, ANA80544.1, ANA80624.1, A3958_13175, ANA80865.1, ANA81186.1, ANA81187.1, ANA81316.1, ANA83528.1, ANA82552.1, ANA82708.1, ANA82709.1
Two-component regulatory system, and PAS fold-4: ANA78577.1, ANA78578.1, ANA78899.1, ANA78900.1, ANA78958.1, ANA78959.1, ANA79887.1, ANA80365.1, ANA80366.1, ANA80543.1, ANA80544.1, ANA80624.1, A3958_13175, ANA80865.1, ANA81186.1, ANA81187.1, ANA82708.1, ANA82709.1
Transcriptional regulatory protein, C terminal, and Signal transduction histidine kinase, dimerisation/phosphoacceptor domain: ANA78577.1, ANA78578.1, ANA78899.1, ANA78900.1, ANA78958.1, ANA78959.1, ANA79887.1, ANA80365.1, ANA80366.1, A3958_13175, ANA80865.1
PAS fold, and OmpR/PhoB-type DNA-binding domain: ANA78577.1, ANA78578.1, ANA78899.1, ANA78900.1, ANA79887.1
Mixed, incl. Amino sugar metabolic process, and ROK family: ANA79063.1, ANA79111.1, ANA79495.1, glmS, glmM, glmU, ANA80360.1, ANA80667.1, ANA80668.1, ANA83427.1, ANA81159.1, ANA81279.1, ANA81300.1, ANA81301.1, nanE, ANA81353.1, nagB, ANA81503.1, ANA81736.1, ANA81775.1, ANA82487.1, ANA82490.1, ANA82865.1, ANA82866.1, ANA82906.1, ANA82915.1, ANA83038.1, ANA83039.1, ANA83262.1
PAS fold-4, and Two-component regulatory system: ANA80543.1, ANA80544.1, ANA80624.1, ANA82708.1, ANA82709.1
ROK family, and Phosphotransferase system, EIIB: ANA79063.1, ANA79111.1, ANA79495.1, ANA80360.1, ANA81300.1, ANA81301.1, nanE, ANA81503.1, ANA81736.1, ANA81775.1, ANA82487.1, ANA82865.1, ANA82906.1, ANA82915.1, ANA83038.1, ANA83039.1, ANA83262.1
Vancomycin resistance, and Signal transduction histidine kinase, dimerisation/phosphoacceptor domain: ANA79049.1, ANA79050.1, ANA81316.1, ANA83528.1, ANA82552.1
Phosphotransferase system, EIIB, and Hexokinase activity: ANA80360.1, ANA81301.1, ANA81503.1, ANA81736.1, ANA81775.1, ANA82487.1, ANA82865.1, ANA82906.1, ANA82915.1, ANA83038.1, ANA83039.1
Mostly uncharacterized, incl. G5 domain, and tRNA 3-trailer cleavage: ANA80119.1, ANA80120.1, ANA80121.1, ANA80122.1, ANA80123.1, ANA80124.1, ANA80125.1, ANA80126.1, ANA80127.1, ANA80128.1, ANA80129.1, ANA80130.1
Mixed, incl. tRNA 3-trailer cleavage, and PAS fold: ANA80119.1, ANA80120.1, ANA80121.1, ANA80122.1, ANA80123.1
Phosphoenolpyruvate-dependent sugar phosphotransferase system, EIIA 1, and Glucose permease domain IIB: ANA81503.1, ANA81736.1, ANA81775.1, ANA82487.1, ANA82865.1, ANA83039.1
Mixed, incl. Integrin alpha, N-terminal, and Tetracycline resistance protein TetA/multidrug resistance protein MdtG: ANA82225.1, ANA82226.1, ANA82227.1, ANA83503.1, ANA82229.1, ANA82230.1, ANA82231.1
ABC-2 family transporter protein, and OmpR/PhoB-type DNA-binding domain: ANA80707.1, ANA80708.1, ANA83406.1, ANA80709.1, ANA80710.1
Helix_turn_helix, Lux Regulon, and Signal transduction histidine kinase, subgroup 3, dimerisation and phosphoacceptor domain: ANA79032.1, ANA79052.1, ANA79053.1, ANA79428.1, ANA79429.1, ANA79509.1, A3958_07105, ANA80356.1, ANA80357.1, ANA80358.1, ANA80359.1, A3958_10875, ANA80443.1, ANA80444.1, ANA80508.1, ANA80509.1, ANA81178.1, ANA81179.1, ANA81180.1, ANA81275.1, ANA81276.1, ANA82267.1, ANA82268.1, ANA82300.1, ANA82601.1, ANA82602.1, ANA82676.1, ANA82678.1, ANA82763.1, ANA82764.1, ANA82765.1, ANA82886.1, ANA82887.1, A3958_24735, ANA82984.1, ANA82985.1, ANA82986.1, ANA83556.1
Helix_turn_helix, Lux Regulon, and Signal transduction histidine kinase, subgroup 3, dimerisation and phosphoacceptor domain: ANA79032.1, ANA79052.1, ANA79053.1, ANA79428.1, ANA79429.1, ANA79509.1, A3958_07105, ANA80356.1, ANA80357.1, ANA80358.1, ANA80359.1, A3958_10875, ANA80443.1, ANA80444.1, ANA80508.1, ANA80509.1, ANA81178.1, ANA81179.1, ANA81180.1, ANA81275.1, ANA81276.1, ANA82267.1, ANA82268.1, ANA82300.1, ANA82601.1, ANA82602.1, ANA82763.1, ANA82764.1, ANA82765.1, ANA82886.1, ANA82887.1
Helix_turn_helix, Lux Regulon, and Signal transduction histidine kinase, subgroup 3, dimerisation and phosphoacceptor domain: ANA79032.1, ANA79052.1, ANA79053.1, ANA79428.1, ANA79429.1, ANA79509.1, ANA80356.1, ANA80357.1, ANA80358.1, ANA80359.1, A3958_10875, ANA80443.1, ANA80444.1, ANA80508.1, ANA80509.1, ANA81275.1, ANA81276.1, ANA82267.1, ANA82268.1, ANA82601.1, ANA82602.1, ANA82763.1, ANA82764.1, ANA82765.1, ANA82886.1, ANA82887.1
Helix_turn_helix, Lux Regulon, and Histidine kinase: ANA79032.1, ANA79052.1, ANA79053.1, ANA79428.1, ANA79429.1, ANA79509.1, ANA80508.1, ANA80509.1, ANA81275.1, ANA81276.1, ANA82267.1, ANA82268.1, ANA82601.1, ANA82602.1, ANA82886.1, ANA82887.1
Histidine kinase, and Helix_turn_helix, Lux Regulon: ANA79032.1, ANA79052.1, ANA79053.1, ANA79428.1, ANA79429.1, ANA82267.1, ANA82268.1
